Organism: Ananas comosus
Source: MapMan bin assignment (PLAZA 5.0)

Genes assigned to this bin (16):
Aco001554, Aco009378, Aco011040, Aco013813, Aco015572, Aco017925, Aco020740, Aco022505, Aco028716, LOC109704453, LOC109705268, LOC109706899, LOC109711738, LOC109718412, LOC109720699, LOC109724859

MapMan bin: Protein homeostasis > ubiquitin-proteasome system > ubiquitin-fold protein conjugation > ubiquitin conjugation (ubiquitylation) > ubiquitin-ligase E3 activities > RING-domain E3 ligase activities > RING-H2-class ligase activities > CTL-subclass ligase
Identifier: 19.2.2.1.4.3.3.3
Parent bin: Protein homeostasis > ubiquitin-proteasome system > ubiquitin-fold protein conjugation > ubiquitin conjugation (ubiquitylation) > ubiquitin-ligase E3 activities > RING-domain E3 ligase activities > RING-H2-class ligase activities
